Tetrahydrofolate interconversion in Drosophila ananassae

Class: One-carbon metabolism. Proteins placed by automatic annotation (unreviewed entries).

Member: glycine hydroxymethyltransferase (EC 2.1.2.1). Genes: Dana\GF22069 (GF22069, B3MY82)
  (6R)-5,10-methylene-5,6,7,8-tetrahydrofolate + glycine + H2O = (6S)-5,6,7,8-tetrahydrofolate + L-serine [RHEA:15481]
Member: methenyltetrahydrofolate cyclohydrolase (EC 3.5.4.9); methylenetetrahydrofolate dehydrogenase (NADP(+)) (EC 1.5.1.5); formate--tetrahydrofolate ligase (EC 6.3.4.3). Genes: Dana\GF17545 (GF17545, B3LW32)
  (6R)-5,10-methenyltetrahydrofolate + H2O = (6R)-10-formyltetrahydrofolate + H(+) [RHEA:23700]
  (6R)-5,10-methylene-5,6,7,8-tetrahydrofolate + NADP(+) = (6R)-5,10-methenyltetrahydrofolate + NADPH [RHEA:22812]
  (6S)-5,6,7,8-tetrahydrofolate + formate + ATP = (6R)-10-formyltetrahydrofolate + ADP + phosphate [RHEA:20221]
Other members. Genes: Dana\GF25261 (GF25261, B3M3Z7)
